Acetyl-CoA biosynthesis in Rugamonas fusca

Class: Metabolic intermediate biosynthesis. Proteins placed by automatic annotation (unreviewed entries).

Sub-pathway: acetyl-CoA from acetate
Step 1 of 2: acetate kinase (EC 2.7.2.1). Genes: ackA (H3H36_03945, A0A7W2EEV1)
  acetate + ATP = acetyl phosphate + ADP [RHEA:11352]
